Organism: Streptomyces paludis. Proteins placed by automatic annotation (unreviewed entries).

Member: glycine hydroxymethyltransferase (EC 2.1.2.1). Genes: glyA (DVK44_10270, A0A345HMV7), glyA (DVK44_24490, A0A345HUC1), glyA (DVK44_25285, A0A345HUQ7)
  (6R)-5,10-methylene-5,6,7,8-tetrahydrofolate + glycine + H2O = (6S)-5,6,7,8-tetrahydrofolate + L-serine [RHEA:15481]
Member: methylenetetrahydrofolate reductase (NADH) (EC 1.5.1.54); methylenetetrahydrofolate reductase [NAD(P)H] (EC 1.5.1.20). Genes: metF (DVK44_06460, A0A345HL19)
  (6S)-5-methyl-5,6,7,8-tetrahydrofolate + NAD(+) = (6R)-5,10-methylene-5,6,7,8-tetrahydrofolate + NADH + H(+) [RHEA:19821]
Member: methylenetetrahydrofolate dehydrogenase (NADP(+)) (EC 1.5.1.5); methenyltetrahydrofolate cyclohydrolase (EC 3.5.4.9). Genes: folD (DVK44_21530, A0A345HSY0)
  (6R)-5,10-methylene-5,6,7,8-tetrahydrofolate + NADP(+) = (6R)-5,10-methenyltetrahydrofolate + NADPH [RHEA:22812]
  (6R)-5,10-methenyltetrahydrofolate + H2O = (6R)-10-formyltetrahydrofolate + H(+) [RHEA:23700]

Pathway: tetrahydrofolate interconversion (one-carbon metabolism) in Streptomyces paludis.
